Lipid A biosynthesis in Telluria mixta ACM 1762

Genome GCF_029223865.1 (Betaproteobacteria); 9 of 9 orthologous groups present.

- LpxA, Acyl-[acyl carrier protein]--UDP-N-acetylglucosamine O-acyltransferase (COG1043; EC 2.3.1.129): P0M04_RS21795 (WP_259447039.1, 262 aa)
  a (3R)-hydroxyacyl-[ACP] + UDP-N-acetyl-alpha-D-glucosamine = a UDP-3-O-[(3R)-3-hydroxyacyl]-N-acetyl-alpha-D-glucosamine + holo-[ACP]
- LpxC, UDP-3-O-acyl-N-acetylglucosamine deacetylase (COG0774; EC 3.5.1.108): P0M04_RS03330 (WP_259448766.1, 311 aa)
  a UDP-3-O-[(3R)-3-hydroxyacyl]-N-acetyl-alpha-D-glucosamine + H2O = a UDP-3-O-[(3R)-3-hydroxyacyl]-alpha-D-glucosamine + acetate
- LpxD, UDP-3-O-[3-hydroxymyristoyl] glucosamine N-acyltransferase (COG1044; EC 2.3.1.191): P0M04_RS04580 (WP_259448544.1, 363 aa), P0M04_RS20265 (WP_259447314.1, 1341 aa), P0M04_RS21785 (WP_259447041.1, 352 aa)
  a UDP-3-O-[(3R)-3-hydroxyacyl]-alpha-D-glucosamine + a (3R)-hydroxyacyl-[ACP] = a UDP-2-N,3-O-bis[(3R)-3-hydroxyacyl]-alpha-D-glucosamine + holo-[ACP] + H(+)
- LpxB, Lipid A disaccharide synthetase (COG0763; EC 2.4.1.182): P0M04_RS21800 (WP_259447038.1, 385 aa)
  a lipid X + a UDP-2-N,3-O-bis[(3R)-3-hydroxyacyl]-alpha-D-glucosamine = a lipid A disaccharide + UDP + H(+)
- LpxK, Tetraacyldisaccharide-1-P 4'-kinase (Lipid A 4'-kinase) (COG1663; EC 2.7.1.130): P0M04_RS00560 (WP_259452418.1, 342 aa)
  a lipid A disaccharide + ATP = a lipid IVA + ADP + H(+)
- KdsA, 3-deoxy-D-manno-octulosonic acid (KDO) 8-phosphate synthase (COG2877; EC 2.5.1.55): P0M04_RS16100 (WP_105378337.1, 283 aa)
  D-arabinose 5-phosphate + phosphoenolpyruvate + H2O = 3-deoxy-alpha-D-manno-2-octulosonate-8-phosphate + phosphate
- KdsB, CMP-2-keto-3-deoxyoctulosonic acid synthetase (COG1212; EC 2.7.7.38): P0M04_RS00550 (WP_259452419.1, 250 aa)
  3-deoxy-alpha-D-manno-oct-2-ulosonate + CTP = CMP-3-deoxy-beta-D-manno-octulosonate + diphosphate
- KdtA, 3-deoxy-D-manno-octulosonic-acid transferase (COG1519; EC 2.4.99.12;EC 2.4.99.13): P0M04_RS12990 (WP_259449682.1, 420 aa)
  a lipid IVA + CMP-3-deoxy-beta-D-manno-octulosonate = an alpha-Kdo-(2->6)-lipid IVA + CMP + H(+); an alpha-Kdo-(2->6)-lipid IVA + CMP-3-deoxy-beta-D-manno-octulosonate = an alpha-Kdo-(2->4)-alpha-Kdo-(2->6)-lipid IVA + CMP + H(+)
- LpxP, Palmitoleoyl-ACP: Kdo2-lipid-IV acyltransferase (COG1560; EC 2.3.1.242): P0M04_RS07785 (WP_259448330.1, 283 aa), P0M04_RS07790 (WP_259448331.1, 287 aa)
  (9Z)-hexadecenoyl-[ACP] + alpha-Kdo-(2->4)-alpha-Kdo-(2->6)-lipid IVA (E. coli) = (9Z)-hexadecenoyl-(Kdo)2-lipid IVA (E. coli) + holo-[ACP]
